Pathway: Propanoate metabolism - Bordetella bronchialis
KEGG pathway bbro00640
Organism: Bordetella bronchialis (Prokaryotes > Bacteria > Betaproteobacteria > Bordetella)
Genes are placed on KEGG's reference pathway by orthology. The organism may not use every step.
Class: Metabolism > Carbohydrate metabolism

Reactions:
- Propenoyl-CoA <=> 3-Hydroxypropionyl-CoA. 3-Hydroxypropionyl-CoA <=> Propenoyl-CoA + H2O (R03045, EC 4.2.1.17). Catalysed by enoyl-CoA hydratase: BAU06_23680.
- 3-Oxopropanoate => Acetyl-CoA. 3-Oxopropanoate + CoA + NAD+ <=> Acetyl-CoA + CO2 + NADH + H+ (R00705, EC 1.2.1.18, 1.2.1.27). Catalysed by malonate-semialdehyde dehydrogenase (acetylating) / methylmalonate-semialdehyde dehydrogenase: BAU06_02525, BAU06_07980.
- 3-Oxopropanoate => Acetyl-CoA. 3-Oxopropanoate + CoA + NADP+ <=> Acetyl-CoA + CO2 + NADPH + H+ (R00706, EC 1.2.1.18). Catalysed by malonate-semialdehyde dehydrogenase (acetylating) / methylmalonate-semialdehyde dehydrogenase: BAU06_02525, BAU06_07980.
- Oxaloacetate + Propanoyl-CoA <=> 2-Methylcitrate. 2-Methylcitrate + CoA <=> Propanoyl-CoA + Oxaloacetate + H2O (R00931, EC 2.3.3.5). Catalysed by 2-methylcitrate synthase: BAU06_18350.
- 2-Methylcitrate => (Z)-But-2-ene-1,2,3-tricarboxylate. 2-Methylcitrate <=> (Z)-But-2-ene-1,2,3-tricarboxylate + H2O (R04424, EC 4.2.1.79). Catalysed by 2-methylcitrate dehydratase: BAU06_18355, BAU06_15405.
- 2-Methyl-trans-aconitate <=> (Z)-But-2-ene-1,2,3-tricarboxylate (R11264, EC 5.3.3.-). Catalysed by 2-methylaconitate isomerase: BAU06_19375.
- (Z)-But-2-ene-1,2,3-tricarboxylate <=> (2S,3R)-3-Hydroxybutane-1,2,3-tricarboxylate. (2S,3R)-3-Hydroxybutane-1,2,3-tricarboxylate <=> (Z)-But-2-ene-1,2,3-tricarboxylate + H2O (R04425, EC 4.2.1.99). Catalysed by aconitate hydratase 2 / 2-methylisocitrate dehydratase: BAU06_18480.
- Propanoyl-CoA <=> Propionyladenylate. Propionyladenylate + CoA <=> AMP + Propanoyl-CoA (R00926, EC 6.2.1.1, 6.2.1.17). Catalysed by acetyl-CoA synthetase: BAU06_08195, BAU06_08060; propionyl-CoA synthetase: BAU06_08020.
- Propionyladenylate <=> Propanoate. ATP + Propanoate <=> Diphosphate + Propionyladenylate (R01354, EC 6.2.1.1, 6.2.1.17). Catalysed by acetyl-CoA synthetase: BAU06_08195, BAU06_08060; propionyl-CoA synthetase: BAU06_08020.
- Propanoate <=> Propanoyl-CoA. ATP + Propanoate + CoA <=> ADP + Orthophosphate + Propanoyl-CoA (R00920, EC 6.2.1.13). Catalysed by acetate---CoA ligase (ADP-forming): BAU06_25865, BAU06_04185, BAU06_20825.
- Propanoyl phosphate <=> Propanoyl-CoA. Propanoyl-CoA + Orthophosphate <=> Propanoyl phosphate + CoA (R00921, EC 2.3.1.8). Catalysed by phosphate acetyltransferase: BAU06_24325.
- Thiamin diphosphate + 2-Oxobutanoate => 2-(alpha-Hydroxypropyl)thiamine diphosphate. 2-Oxobutanoate + Thiamin diphosphate <=> 2-(alpha-Hydroxypropyl)thiamine diphosphate + CO2 (R10996, EC 1.2.4.4). Catalysed by 2-oxoisovalerate dehydrogenase E1 component: BAU06_15520.
- 2-(alpha-Hydroxypropyl)thiamine diphosphate + Enzyme N6-(lipoyl)lysine <=> Enzyme N6-(S-propyldihydrolipoyl)lysine + Thiamin diphosphate (R10997, EC 1.2.4.4). Catalysed by 2-oxoisovalerate dehydrogenase E1 component: BAU06_15520.
- Enzyme N6-(dihydrolipoyl)lysine => Enzyme N6-(lipoyl)lysine. Enzyme N6-(dihydrolipoyl)lysine + NAD+ <=> Enzyme N6-(lipoyl)lysine + NADH + H+ (R07618, EC 1.8.1.4). Catalysed by dihydrolipoyl dehydrogenase: BAU06_18280, BAU06_11150, BAU06_11205.
- Propanoate <=> Propanoyl phosphate. ATP + Propanoate <=> ADP + Propanoyl phosphate (R01353, EC 2.7.2.1). Catalysed by acetate kinase: BAU06_24330, BAU06_19385.
- 3-Oxopropanoate <=> beta-Alanine. L-Alanine + 3-Oxopropanoate <=> Pyruvate + beta-Alanine (R00907, EC 2.6.1.18). Catalysed by beta-alanine--pyruvate transaminase: BAU06_02530.
- Acetyl-CoA => Malonyl-CoA. ATP + Acetyl-CoA + HCO3- <=> ADP + Orthophosphate + Malonyl-CoA (R00742, EC 6.4.1.2). Catalysed by acetyl-CoA carboxylase, biotin carboxylase subunit: BAU06_22635; acetyl-CoA carboxylase carboxyl transferase subunit alpha: BAU06_07165; acetyl-CoA carboxylase carboxyl transferase subunit beta: BAU06_07780; acetyl-CoA carboxylase biotin carboxyl carrier protein: BAU06_22640.
- Malonyl-CoA => Acetyl-CoA. Malonyl-CoA <=> Acetyl-CoA + CO2 (R00233, EC 4.1.1.9). Catalysed by malonyl-CoA decarboxylase: BAU06_08340.
- (S)-Methylmalonate semialdehyde => Propanoyl-CoA. (S)-Methylmalonate semialdehyde + CoA + NAD+ <=> Propanoyl-CoA + CO2 + NADH + H+ (R00935, EC 1.2.1.27). Catalysed by malonate-semialdehyde dehydrogenase (acetylating) / methylmalonate-semialdehyde dehydrogenase: BAU06_02525, BAU06_07980.
- Succinate <=> Succinyl-CoA. ATP + Succinate + CoA <=> ADP + Orthophosphate + Succinyl-CoA (R00405, EC 6.2.1.5). Catalysed by succinyl-CoA synthetase alpha subunit: BAU06_09085; succinyl-CoA synthetase beta subunit: BAU06_09080.

Compounds on the reference map, across all species:
Acetyl-CoA; Succinate; Thiamin diphosphate; Malonyl-CoA; Succinyl-CoA; beta-Alanine; Propanoyl-CoA; 2-Oxobutanoate; Glycerone phosphate; Propanoate; (S)-Lactate; 3-Oxopropanoate; (S)-Lactaldehyde; Propanal; Acrylic acid; Methylglyoxal; Propane-1,2-diol; (S)-Methylmalonyl-CoA; Propynoate; Lactoyl-CoA; Propenoyl-CoA; 3-Hydroxypropanoate; (R)-Methylmalonyl-CoA; Methylmalonate; 2-Methylcitrate; beta-Alanyl-CoA; Propanoyl phosphate; (Z)-But-2-ene-1,2,3-tricarboxylate; (2S,3R)-3-Hydroxybutane-1,2,3-tricarboxylate; Hydroxyacetone; 3-Hydroxypropionyl-CoA; Propane-1-ol; Propionyladenylate; 2-Hydroxybutanoic acid; 3-Oxopropionyl-CoA; (S)-Methylmalonate semialdehyde; Enzyme N6-(lipoyl)lysine; Enzyme N6-(dihydrolipoyl)lysine; 2-(alpha-Hydroxypropyl)thiamine diphosphate; Enzyme N6-(S-propyldihydrolipoyl)lysine; 2-Methyl-trans-aconitate

Related pathways:
- Glycolysis / Gluconeogenesis; Citrate cycle (TCA cycle); Glycine, serine and threonine metabolism; Cysteine and methionine metabolism; Valine, leucine and isoleucine degradation; beta-Alanine metabolism; Pyruvate metabolism; C5-Branched dibasic acid metabolism; Pantothenate and CoA biosynthesis
